Organism: Zea mays CML228
Source: MaizeGDB_E2P2_CML228 E2P2 pathway table (computationally predicted pathway/genome database)

Steps:
1. sucrose + H2O => β-D-fructofuranose + D-glucopyranose (EC 3.2.1.26, 3.2.1.48)
   enzyme: beta-fructofuranosidase, encoded by Zm00022ab014960, Zm00022ab067610, Zm00022ab067630, Zm00022ab076020, Zm00022ab084240, Zm00022ab092420, Zm00022ab132760, Zm00022ab141560, Zm00022ab149490, Zm00022ab183210, Zm00022ab183890, Zm00022ab191640, Zm00022ab203550, Zm00022ab212420, Zm00022ab212430, Zm00022ab232750, Zm00022ab233880, Zm00022ab246410, Zm00022ab246930, Zm00022ab346380, Zm00022ab428510, Zm00022ab428520, Zm00022ab433590
2. D-glucopyranose + ATP => D-glucopyranose 6-phosphate + ADP + H+ (EC 2.7.1.1, 2.7.1.2)
   enzyme: hexokinase, encoded by Zm00022ab077400, Zm00022ab122820, Zm00022ab142960, Zm00022ab155190, Zm00022ab156140, Zm00022ab288150, Zm00022ab289760, Zm00022ab298600, Zm00022ab359680, Zm00022ab369660, Zm00022ab433120, Zm00022ab445360, Zm00022ab460760
3. α-D-glucose 6-phosphate <=> β-D-fructofuranose 6-phosphate (EC 5.3.1.9)
   enzyme: glucose-6-phosphate isomerase, encoded by Zm00022ab059710, Zm00022ab101900, Zm00022ab229860, Zm00022ab321400
4. β-D-fructofuranose + ATP => H+ + β-D-fructofuranose 6-phosphate + ADP (EC 2.7.1.4)
   enzyme: fructokinase, encoded by Zm00022ab023040, Zm00022ab050880, Zm00022ab146380, Zm00022ab149160, Zm00022ab264930, Zm00022ab269380, Zm00022ab369820, Zm00022ab371890, Zm00022ab377670
   follows step 1

Genes (49): Zm00022ab014960, Zm00022ab067610, Zm00022ab067630, Zm00022ab076020, Zm00022ab084240, Zm00022ab092420, Zm00022ab132760, Zm00022ab141560, Zm00022ab149490, Zm00022ab183210, Zm00022ab183890, Zm00022ab191640, Zm00022ab203550, Zm00022ab212420, Zm00022ab212430, Zm00022ab232750, Zm00022ab233880, Zm00022ab246410, Zm00022ab246930, Zm00022ab346380, Zm00022ab428510, Zm00022ab428520, Zm00022ab433590, Zm00022ab077400, Zm00022ab122820, Zm00022ab142960, Zm00022ab155190, Zm00022ab156140, Zm00022ab288150, Zm00022ab289760, Zm00022ab298600, Zm00022ab359680, Zm00022ab369660, Zm00022ab433120, Zm00022ab445360, Zm00022ab460760, Zm00022ab059710, Zm00022ab101900, Zm00022ab229860, Zm00022ab321400, Zm00022ab023040, Zm00022ab050880, Zm00022ab146380, Zm00022ab149160, Zm00022ab264930, Zm00022ab269380, Zm00022ab369820, Zm00022ab371890, Zm00022ab377670

Pathway name: sucrose degradation III (sucrose invertase)

Identifier: PWY-621
Synonyms: sucrose mobilization
Pathway class: Sucrose Degradation
Part of: superpathway of sucrose and starch metabolism I (non-photosynthetic tissue)
Evidence in the reference record: computational

Summary (from the reference record of this pathway):
In plants, sucrose is cleaved by either invertase or sucrose synthase. Invertase activity is found in the cytoplasm, vacuole, and apoplast, whereas sucrose cleavage by sucrose synthase is only found in the cytoplasm. Hexoses derived from sucrose degradation are used to meet the energy and substrate requirements for plant growth or are used in the synthesis of fructans, starch, and cellulose.
